UDP-N-acetyl-alpha-D-glucosamine biosynthesis in Gonium pectorale

Class: Nucleotide-sugar biosynthesis. Proteins placed by automatic annotation (unreviewed entries).

Sub-pathway: N-acetyl-alpha-D-glucosamine 1-phosphate from alpha-D-glucosamine 6-phosphate (route I)
Step 1 of 2: glucosamine-phosphate N-acetyltransferase (EC 2.3.1.4). Genes: GPECTOR_75g727 (A0A150G2F7)
  D-glucosamine 6-phosphate + acetyl-CoA = N-acetyl-D-glucosamine 6-phosphate + CoA + H(+) [RHEA:10292]
Step 2 of 2: phosphoacetylglucosamine mutase (EC 5.4.2.3). Genes: GPECTOR_2g997 (A0A150H225)
  N-acetyl-alpha-D-glucosamine 1-phosphate = N-acetyl-D-glucosamine 6-phosphate [RHEA:23804]

Not placed at a step:
Other members. Genes: GPECTOR_47g326 (A0A150G8B5)
